Protoporphyrin-IX biosynthesis in Streptomyces cinnamoneus

Class: Porphyrin-containing compound metabolism. Proteins placed by automatic annotation (unreviewed entries).

Sub-pathway: 5-aminolevulinate from L-glutamyl-tRNA(Glu)
Step 1 of 2: glutamyl-tRNA reductase (EC 1.2.1.70). Genes: hemA (BLA24_04180, A0A2G1XP83)
  (S)-4-amino-5-oxopentanoate + tRNA(Glu) + NADP(+) = L-glutamyl-tRNA(Glu) + NADPH + H(+) [RHEA:12344]
Step 2 of 2: glutamate-1-semialdehyde 2,1-aminomutase (EC 5.4.3.8). Genes: hemL (BLA24_14075, A0A2G1XJC2)
  (S)-4-amino-5-oxopentanoate = 5-aminolevulinate [RHEA:14265]

Sub-pathway: coproporphyrinogen-III from 5-aminolevulinate
Step 1 of 4: porphobilinogen synthase (EC 4.2.1.24). Genes: BLA24_04195 (A0A2G1XP77)
  2 5-aminolevulinate = porphobilinogen + 2 H2O + H(+) [RHEA:24064]
Step 4 of 4: uroporphyrinogen decarboxylase (EC 4.1.1.37). Genes: hemE (BLA24_31555, A0A2G1X9S7)
  uroporphyrinogen III + 4 H(+) = coproporphyrinogen III + 4 CO2 [RHEA:19865]
